Tetrahydrofolate interconversion in Chauna torquata

Class: One-carbon metabolism. Proteins placed by automatic annotation (unreviewed entries).

Member: glycine hydroxymethyltransferase (EC 2.1.2.1). Genes: Shmt1 (CHATOR_R04354, A0A7L0K7V6)
  (6R)-5,10-methylene-5,6,7,8-tetrahydrofolate + glycine + H2O = (6S)-5,6,7,8-tetrahydrofolate + L-serine [RHEA:15481]
Member: methylenetetrahydrofolate reductase (NADPH) (EC 1.5.1.53); methylenetetrahydrofolate reductase [NAD(P)H] (EC 1.5.1.20). Genes: Mthfr (CHATOR_R12969, A0A7L0JPG9)
  (6S)-5-methyl-5,6,7,8-tetrahydrofolate + NADP(+) = (6R)-5,10-methylene-5,6,7,8-tetrahydrofolate + NADPH + H(+) [RHEA:19817]
Member: methylenetetrahydrofolate dehydrogenase (NADP(+)) (EC 1.5.1.5). Genes: Mthfd1l (CHATOR_R04651, A0A7L0KCX7)
  (6R)-5,10-methylene-5,6,7,8-tetrahydrofolate + NADP(+) = (6R)-5,10-methenyltetrahydrofolate + NADPH [RHEA:22812]
Member: methenyltetrahydrofolate cyclohydrolase (EC 3.5.4.9); formate--tetrahydrofolate ligase (EC 6.3.4.3). Genes: Mthfd1 (CHATOR_R11550, A0A7L0KIM5)
  (6R)-5,10-methenyltetrahydrofolate + H2O = (6R)-10-formyltetrahydrofolate + H(+) [RHEA:23700]
  (6S)-5,6,7,8-tetrahydrofolate + formate + ATP = (6R)-10-formyltetrahydrofolate + ADP + phosphate [RHEA:20221]
Other members. Genes: Shmt2 (CHATOR_R03912, A0A7L0JRV2)
